Organism: Xiphorhynchus elegans. Proteins placed by automatic annotation (unreviewed entries).

Sub-pathway: N-formimidoyl-L-glutamate from L-histidine
Step 1 of 3: histidine ammonia-lyase (EC 4.3.1.3). Genes: Hal (XIPELE_R00219, A0A7L3P422)
  L-histidine = trans-urocanate + NH4(+) [RHEA:21232]
Step 3 of 3: imidazolonepropionase (EC 3.5.2.7). Genes: Amdhd1 (XIPELE_R03269, A0A7L3P4S9)
  4-imidazolone-5-propanoate + H2O = N-formimidoyl-L-glutamate [RHEA:23660]

Not placed at a step:
Other members. Genes: Ftcd (XIPELE_R09810, A0A7L3PVJ9)

Pathway: L-histidine degradation into L-glutamate (amino-acid degradation) in Xiphorhynchus elegans.
